Organism: Clostridium sulfidigenes. Proteins placed by automatic annotation (unreviewed entries).

Member: D-alanine--D-alanine ligase (EC 6.3.2.4). Genes: ddl (IO99_17105, A0A084J7Q6), ddl (IO99_10125, A0A084JB99)
  2 D-alanine + ATP = D-alanyl-D-alanine + ADP + phosphate + H(+) [RHEA:11224]
Member: UDP-N-acetylmuramate dehydrogenase (EC 1.3.1.98). Genes: murB (IO99_08270, A0A084JD28)
  UDP-N-acetyl-alpha-D-muramate + NADP(+) = UDP-N-acetyl-3-O-(1-carboxyvinyl)-alpha-D-glucosamine + NADPH + H(+) [RHEA:12248]
Member: glutamate racemase (EC 5.1.1.3). Genes: murI (IO99_15555, A0A084J8P6)
  L-glutamate = D-glutamate [RHEA:12813]
Member: UDP-N-acetylmuramoyl-L-alanine--D-glutamate ligase (EC 6.3.2.9). Genes: murD (IO99_04580, A0A084JFE5)
  UDP-N-acetyl-alpha-D-muramoyl-L-alanine + D-glutamate + ATP = UDP-N-acetyl-alpha-D-muramoyl-L-alanyl-D-glutamate + ADP + phosphate + H(+) [RHEA:16429]
Member: UDP-N-acetylglucosamine 1-carboxyvinyltransferase (EC 2.5.1.7). Genes: murA (IO99_17260, A0A084J7T2), murA (IO99_14905, A0A084J8X9)
  phosphoenolpyruvate + UDP-N-acetyl-alpha-D-glucosamine = UDP-N-acetyl-3-O-(1-carboxyvinyl)-alpha-D-glucosamine + phosphate [RHEA:18681]
Member: UDP-N-acetylmuramate--L-alanine ligase (EC 6.3.2.8). Genes: IO99_17345 (A0A084J7N1), murC (IO99_09215, A0A084JC58)
  UDP-N-acetyl-alpha-D-muramate + L-alanine + ATP = UDP-N-acetyl-alpha-D-muramoyl-L-alanine + ADP + phosphate + H(+) [RHEA:23372]
Member: UDP-N-acetylmuramoyl-L-alanyl-D-glutamate--2,6-diaminopimelate ligase (EC 6.3.2.13). Genes: murE (IO99_10150, A0A084JBA4), murE (IO99_01430, A0A084JIR7)
  UDP-N-acetyl-alpha-D-muramoyl-L-alanyl-D-glutamate + meso-2,6-diaminopimelate + ATP = UDP-N-acetyl-alpha-D-muramoyl-L-alanyl-gamma-D-glutamyl-meso-2,6-diaminopimelate + ADP + phosphate + H(+) [RHEA:23676]
Member: UDP-N-acetylmuramoyl-tripeptide--D-alanyl-D-alanine ligase (EC 6.3.2.10). Genes: murF (IO99_01435, A0A084JIR8)
  D-alanyl-D-alanine + UDP-N-acetyl-alpha-D-muramoyl-L-alanyl-gamma-D-glutamyl-meso-2,6-diaminopimelate + ATP = UDP-N-acetyl-alpha-D-muramoyl-L-alanyl-gamma-D-glutamyl-meso-2,6-diaminopimeloyl-D-alanyl-D-alanine + ADP + phosphate + H(+) [RHEA:28374]
Member: phospho-N-acetylmuramoyl-pentapeptide-transferase (EC 2.7.8.13). Genes: mraY (IO99_01440, A0A084JIR9)
  UDP-N-acetyl-alpha-D-muramoyl-L-alanyl-gamma-D-glutamyl-meso-2,6-diaminopimeloyl-D-alanyl-D-alanine + di-trans,octa-cis-undecaprenyl phosphate = di-trans,octa-cis-undecaprenyl diphospho-N-acetyl-alpha-D-muramoyl-L-alanyl-D-glutamyl-meso-2,6-diaminopimeloyl-D-alanyl-D-alanine + UMP [RHEA:28386]
Member: undecaprenyldiphospho-muramoylpentapeptide beta-N-acetylglucosaminyltransferase (EC 2.4.1.227). Genes: murG (IO99_01020, A0A084JIJ3)
  di-trans,octa-cis-undecaprenyl diphospho-N-acetyl-alpha-D-muramoyl-L-alanyl-D-glutamyl-meso-2,6-diaminopimeloyl-D-alanyl-D-alanine + UDP-N-acetyl-alpha-D-glucosamine = di-trans,octa-cis-undecaprenyl diphospho-[N-acetyl-alpha-D-glucosaminyl-(1->4)]-N-acetyl-alpha-D-muramoyl-L-alanyl-D-glutamyl-meso-2,6-diaminopimeloyl-D-alanyl-D-alanine + UDP + H(+) [RHEA:31227]
Member: lipid II isoglutaminyl synthase (glutamine-hydrolyzing) (EC 6.3.5.13); glutaminase (EC 3.5.1.2). Genes: gatD (IO99_17830, A0A084J7I7)
  beta-D-GlcNAc-(1->4)-Mur2Ac(oyl-L-Ala-gamma-D-Glu-L-Lys-D-Ala-D-Ala)-di-trans,octa-cis-undecaprenyl diphosphate + L-glutamine + ATP + H2O = beta-D-GlcNAc-(1->4)-Mur2Ac(oyl-L-Ala-D-isoglutaminyl-L-Lys-D-Ala-D-Ala)-di-trans,octa-cis-undecaprenyl diphosphate + L-glutamate + ADP + phosphate + H(+) [RHEA:57928]
  L-glutamine + H2O = L-glutamate + NH4(+) [RHEA:15889]
Member: lipid II isoglutaminyl synthase (glutamine-hydrolyzing) (EC 6.3.5.13). Genes: murT (IO99_17835, A0A084J7I8)
  beta-D-GlcNAc-(1->4)-Mur2Ac(oyl-L-Ala-gamma-D-Glu-L-Lys-D-Ala-D-Ala)-di-trans,octa-cis-undecaprenyl diphosphate + L-glutamine + ATP + H2O = beta-D-GlcNAc-(1->4)-Mur2Ac(oyl-L-Ala-D-isoglutaminyl-L-Lys-D-Ala-D-Ala)-di-trans,octa-cis-undecaprenyl diphosphate + L-glutamate + ADP + phosphate + H(+) [RHEA:57928]
  beta-D-GlcNAc-(1->4)-Mur2Ac(oyl-L-Ala-gamma-D-O-P-Glu-L-Lys-D-Ala-D-Ala)-di-trans,octa-cis-undecaprenyl diphosphate + NH4(+) = beta-D-GlcNAc-(1->4)-Mur2Ac(oyl-L-Ala-D-isoglutaminyl-L-Lys-D-Ala-D-Ala)-di-trans,octa-cis-undecaprenyl diphosphate + phosphate + H(+) [RHEA:57932]
  beta-D-GlcNAc-(1->4)-Mur2Ac(oyl-L-Ala-gamma-D-Glu-L-Lys-D-Ala-D-Ala)-di-trans,octa-cis-undecaprenyl diphosphate + ATP = beta-D-GlcNAc-(1->4)-Mur2Ac(oyl-L-Ala-gamma-D-O-P-Glu-L-Lys-D-Ala-D-Ala)-di-trans,octa-cis-undecaprenyl diphosphate + ADP [RHEA:59488]
Other members. Genes: amj (IO99_11130, A0A084JAU8), IO99_05695 (A0A084JEC8), IO99_01765 (A0A084JIX7), IO99_01790 (A0A084JIY1)

Pathway: peptidoglycan biosynthesis (cell wall biogenesis) in Clostridium sulfidigenes.
